Vitamin B6 metabolism in Leuconostoc citreum LBAE E16
Subsystem of AGORA2 Leuconostoc citreum LBAE E16, a genome-scale metabolic model of Leuconostoc citreum LBAE E16, version 2.01. It holds 4 reactions and 3 genes.
Reactions are grouped by the subsystem they have in other AGORA2 strains.

reaction | equation | compartment | EC | gene rule | PMID
Erythrose 4-phosphate dehydrogenase | D-Erythrose 4-phosphate + Water + Nicotinamide adenine dinucleotide <-> 4-Phospho-D-erythronate + 2 proton + Nicotinamide adenine dinucleotide - reduced | cytoplasm | 1.2.1.72 | LEUCOE16_RS02895 | -
Pyridoxine biosynthesis glutamine amidotransferase | Glyceraldehyde 3-phosphate + L-glutamine + D-ribulose 5-phosphate(2-) -> L-glutamate + 3 Water + proton + hydrogenphosphate + Pyridoxal 5-phosphate | cytoplasm | 2.4.2.- | - | -
O-Phospho-4-hydroxy-L-threonine:2-oxoglutarate aminotransferase | L-glutamate + 2-Oxo-3-hydroxy-4-phosphobutanoate <-> 2-Oxoglutarate + O-Phospho-4-hydroxy-L-threonine | cytoplasm | 2.6.1.52 | LEUCOE16_RS04960 | -
4-Hydroxy-L-threonine synthase | Water + O-Phospho-4-hydroxy-L-threonine -> 4-Hydroxy-L-threonine + hydrogenphosphate | cytoplasm | 4.2.3.1 | LEUCOE16_RS01500 | -